(R)-pantothenate biosynthesis in Liquorilactobacillus uvarum DSM 19971

Class: Cofactor biosynthesis. Proteins placed by automatic annotation (unreviewed entries).

Sub-pathway: (R)-pantoate from 3-methyl-2-oxobutanoate
Step 2 of 2: 2-dehydropantoate 2-reductase (EC 1.1.1.169). Genes: FD20_GL000334 (A0A0R1Q3P1), FD20_GL000330 (A0A0R1Q5I7)
  (R)-pantoate + NADP(+) = 2-dehydropantoate + NADPH + H(+) [RHEA:16233]
